Carbamoyl phosphate degradation in Streptococcus agalactiae 2603V/R

Class: Metabolic intermediate metabolism. Proteins placed by automatic annotation (unreviewed entries).

Sub-pathway: CO(2) and NH(3) from carbamoyl phosphate
Step 1 of 1: carbamate kinase (EC 2.7.2.2). Genes: arcC-2 (SAG2167, Q8DWP8), arcC-1 (SAG2125, Q8DWT8)
  hydrogencarbonate + NH4(+) + ATP = carbamoyl phosphate + ADP + H2O + H(+) [RHEA:10152]
